Inflorescence development

Organism: Musa acuminata
Source: Plant Reactome R-MAC-8934088; GO: inflorescence development (GO:0010229)

Inferred computationally, by protein orthology, from the curated rice pathway; names of forms and residue numbers follow that pathway's proteins.

Parent pathway: Reproductive structure development
Child pathways:
- Long day regulated expression of florigens
- Short day regulated expression of florigens
- Transition from vegetative to reproductive shoot apical meristem

Genes (sub-pathways included) (36): Ma01_g11640, Ma01_g16660, Ma02_g15490, Ma03_g02150, Ma03_g04100, Ma03_g08280, Ma03_g09190, Ma03_g24000, Ma04_g08580, Ma04_g23400, Ma04_g30020, Ma05_g04030, Ma05_g10000, Ma05_g15310, Ma05_g24870, Ma05_g31650, Ma06_g01760, Ma06_g36350, Ma06_g36630, Ma07_g00440, Ma07_g09610, Ma07_g21650, Ma08_g01340, Ma08_g20620, Ma09_g02070, Ma09_g03040, Ma09_g09220, Ma09_g12460, Ma09_g26230, Ma10_g04640, Ma10_g18550, Ma10_g20950, Ma10_g21700, Ma10_g27250, Ma10_g31370, Ma11_g22210